# Caprolactam degradation - Pandoraea thiooxydans
KEGG pathway ptx00930
Organism: Pandoraea thiooxydans (Prokaryotes > Bacteria > Betaproteobacteria > Pandoraea)
Derived from the reference map by orthology, which does not show that the pathway is active here.
Class: Metabolism > Xenobiotics biodegradation and metabolism

[Reactions]
  Adipyl-CoA => 5-Carboxy-2-pentenoyl-CoA. Adipyl-CoA + FAD <=> 5-Carboxy-2-pentenoyl-CoA + FADH2 (R06943, EC 1.3.99.-). Catalysed by acyl-CoA dehydrogenase: ABW99_19515.
  5-Carboxy-2-pentenoyl-CoA => (3S)-3-Hydroxyadipyl-CoA. 5-Carboxy-2-pentenoyl-CoA + H2O <=> (3S)-3-Hydroxyadipyl-CoA (R06942, EC 4.2.1.17). Catalysed by enoyl-CoA hydratase: ABW99_04275, ABW99_18775.
  Cyclohexyl isocyanide => N-Cyclohexylformamide. N-Cyclohexylformamide <=> Cyclohexyl isocyanide + H2O (R05771, EC 4.2.1.103). Catalysed by cyclohexyl-isocyanide hydratase: ABW99_09470, ABW99_09765.
